Escherichia coli Nissle 1917: enzymatic reactions outside pathways, EC 1

Source: ECOL316435-WGSCyc

Reactions:
- an oxidized nitroaromatic compound + NADPH <=> a reduced nitroaromatic compound + NADP+ (EC 1; R303-RXN)
   enzyme: Oxygen-insensitive NADPH nitroreductase, encoded by GNBM-1932
- 2 H+ + N-ethylmaleimide <=> N-ethylsuccinimide (EC 1; RXN0-5101)
   enzyme: N-ethylmaleimide reductase, encoded by GNBM-681
- d-biotin d-sulfoxide + a reduced thioredoxin <=> biotin + an oxidized thioredoxin + H2O (EC 1; RXN0-6277)
   enzyme: Biotin sulfoxide reductase, encoded by GNBM-2145
